One subsystem of phaeogem Schizocladia ischiensis, a genome-scale metabolic model of Schizocladia ischiensis: 6 reactions and 27 genes.

reaction | equation | compartment | EC | gene rule | PMID
3-oxo-stearoyl-[acyl-carrier protein] synthase | a palmitoyl-[acp] + a malonyl-[acp] + H+ → a 3-oxooctadecanoyl-[acp] + CO2 + a soluble [acyl-carrier protein] | cytosol | - | S_ischiensis_contig3_9288_1 | -
3-oxo-stearoyl-[acyl-carrier protein] reductase | H+ + a 3-oxooctadecanoyl-[acp] + NADPH → a (3R)-3-hydroxyoctadecanoyl-[acp] + NADP+ | cytosol | - | (S_ischiensis_contig21_6410_1) or (S_ischiensis_contig2_5207_1) or (S_ischiensis_contig59_16078_1) or (S_ischiensis_contig22_6754_1) or (S_ischiensis_contig36_11048_1) or (S_ischiensis_contig42_12827_1) or (S_ischiensis_contig1_294_1) or (S_ischiensis_contig36_11049_1) or (S_ischiensis_contig10_1648_1 and S_ischiensis_contig42_12827_1) or (S_ischiensis_contig15_3821_1) or (S_ischiensis_contig36_11048_1 and S_ischiensis_contig36_11049_1) | -
3-hydroxystearoyl-[acyl-carrier protein] dehydratase | a (3R)-3-hydroxyoctadecanoyl-[acp] → a (2E)-octadec-2-enoyl-[acp] + H2O | cytosol | - | S_ischiensis_contig25_7880_1 | -
trans-octadec-2-enoyl-[acyl-carrier-protein] reductase | a (2E)-octadec-2-enoyl-[acp] + NADH + H+ → a stearoyl-[acp] + NAD+ | cytosol | - | (S_ischiensis_contig34_10615_1) or (S_ischiensis_contig56_15616_1) | -
fatty-acyl-ACP hydrolase | a stearoyl-[acp] + H2O → stearate + a soluble [acyl-carrier protein] + H+ | cytosol | - | S_ischiensis_contig3_9228_1 | -
fatty-acid--CoA ligase (octadecanoate) | stearate + CoA + ATP → stearoyl-CoA + AMP + diphosphate | cytosol | - | (S_ischiensis_contig23_6979_1) or (S_ischiensis_contig5_14099_1) or (S_ischiensis_contig22_6850_1) or (S_ischiensis_contig5_14496_1) or (S_ischiensis_contig28_8446_1) or (S_ischiensis_contig7_18294_1) or (S_ischiensis_contig5_14100_1) or (S_ischiensis_contig23_7030_1) or (S_ischiensis_contig67_17565_1) or (S_ischiensis_contig56_15552_1) or (S_ischiensis_contig6_16451_1) or (S_ischiensis_contig57_15800_1) | -

Subsystem: stearate biosynthesis II (bacteria and plants)